Proline degradation in Egibacter rhizosphaerae EGI 80759

Genome GCF_004322855.1 (Actinomycetota); 2 of 2 orthologous groups present.

- AdhE, Succinate-semialdehyde dehydrogenase (COG1012; EC 1.2.1.16): ER308_RS01770 (WP_131153417.1, 534 aa), ER308_RS02555 (WP_131153552.1, 489 aa), ER308_RS02900 (WP_131153611.1, 486 aa), ER308_RS06975 (WP_205745948.1, 490 aa), ER308_RS07975 (WP_240732010.1, 500 aa), ER308_RS13565 (WP_131155485.1, 472 aa), ER308_RS13845 (WP_165492089.1, 466 aa), ER308_RS15885 (WP_131155902.1, 483 aa), ER308_RS16265 (WP_131155968.1, 539 aa), ER308_RS18210 (WP_131156306.1, 484 aa), ER308_RS18825 (WP_131156410.1, 546 aa), ER308_RS18905 (WP_240731860.1, 489 aa), ER308_RS20925 (WP_131156767.1, 477 aa)
- PutA, Proline dehydrogenase (COG0506; EC 1.5.5.2): ER308_RS12060 (WP_131155225.1, 307 aa), ER308_RS16270 (WP_131155969.1, 344 aa)
